FAD biosynthesis in Vibrio gigantis

Class: Cofactor biosynthesis. Proteins placed by automatic annotation (unreviewed entries).

Sub-pathway: FAD from FMN
Step 1 of 1: FAD synthase (EC 2.7.7.2); riboflavin kinase (EC 2.7.1.26). Genes: ribF (F4W18_21870, A0A5M9N9E4)
  FMN + ATP + H(+) = FAD + diphosphate [RHEA:17237]
  riboflavin + ATP = FMN + ADP + H(+) [RHEA:14357]
